A KEGG organism pathway
Organism: Apis mellifera (honey bee) (Eukaryotes > Animals > Insects > Hymenoptera)
Genes are placed on KEGG's reference pathway by orthology. The organism may not use every step.

## Reaction sequence 1
Step 1: (Glc)3 (GlcNAc)2 (Man)9 (Asn)1 => (Glc)2 (GlcNAc)2 (Man)9 (Asn)1. H2O + G00009 <=> beta-D-Glucose + G00171 (R05979, EC 3.2.1.106). Catalysed by mannosyl-oligosaccharide glucosidase: GCS1 (411730).
Step 2: (Glc)2 (GlcNAc)2 (Man)9 (Asn)1 => (Glc)1 (GlcNAc)2 (Man)9 (Asn)1. H2O + G00171 <=> D-Glucose + G00010 (R05980, EC 3.2.1.207). Catalysed by mannosyl-oligosaccharide alpha-1,3-glucosidase: GCS2alpha (551205).
Step 3: (Glc)1 (GlcNAc)2 (Man)9 (Asn)1 => (GlcNAc)2 (Man)9 (Asn)1. H2O + G00010 <=> D-Glucose + G00011 (R05981, EC 3.2.1.207). Catalysed by mannosyl-oligosaccharide alpha-1,3-glucosidase: GCS2alpha.
Step 4: (GlcNAc)2 (Man)9 (Asn)1 => (GlcNAc)2 (Man)8 (Asn)1. H2O + G00011 <=> D-Mannose + G10694 (R06722, EC 3.2.1.209). Catalysed by endoplasmic reticulum Man9GlcNAc2 1,2-alpha-mannosidase: alpha-Man-Ib (413579).
Step 5: (GlcNAc)2 (Man)8 (Asn)1 => (GlcNAc)2 (Man)5 (Asn)1. G10694 + 3 H2O <=> G00012 + 3 D-Mannose (R12479, EC 3.2.1.113). Catalysed by mannosyl-oligosaccharide alpha-1,2-mannosidase: alpha-Man-Ia (100576383).

## Reaction sequence 2 (genes listed for only part of it)
Step 1: Dolichyl phosphate => N-Acetyl-D-glucosaminyldiphosphodolichol. UDP-N-acetyl-alpha-D-glucosamine + Dolichyl phosphate <=> UMP + N-Acetyl-D-glucosaminyldiphosphodolichol (R05969, EC 2.7.8.15). Catalysed by UDP-N-acetylglucosamine--dolichyl-phosphate N-acetylglucosaminephosphotransferase: Alg7 (552327).
Step 2: N-Acetyl-D-glucosaminyldiphosphodolichol => N,N'-Chitobiosyldiphosphodolichol. UDP-N-acetyl-D-glucosamine + N-Acetyl-D-glucosaminyldiphosphodolichol <=> UDP + N,N'-Chitobiosyldiphosphodolichol (R05970, EC 2.4.1.141). Catalysed by beta-1,4-N-acetylglucosaminyltransferase: Alg13 (726253); beta-1,4-N-acetylglucosaminyltransferase: 726726, Alg14 (107964350).
Step 3: N,N'-Chitobiosyldiphosphodolichol => (GlcNAc)2 (Man)1 (PP-Dol)1. GDP-D-mannose + N,N'-Chitobiosyldiphosphodolichol <=> GDP + G00003 (R05972, EC 2.4.1.142). Catalysed by beta-1,4-mannosyltransferase: 551379.
Step 4: (GlcNAc)2 (Man)1 (PP-Dol)1 => (GlcNAc)2 (Man)2 (PP-Dol)1. GDP-D-mannose + G00003 <=> GDP + G00004 (R05973, EC 2.4.1.132). Catalysed by alpha-1,3/alpha-1,6-mannosyltransferase: Alg2 (551972).
Step 5: (GlcNAc)2 (Man)2 (PP-Dol)1 => (GlcNAc)2 (Man)3 (PP-Dol)1. GDP-D-mannose + G00004 <=> GDP + G00005 (R06238, EC 2.4.1.257). Catalysed by alpha-1,3/alpha-1,6-mannosyltransferase: Alg2.
Step 6: (GlcNAc)2 (Man)3 (PP-Dol)1 => (GlcNAc)2 (Man)4 (PP-Dol)1. G00005 + GDP-D-mannose <=> G10526 + GDP (R06127, EC 2.4.1.131). Catalysed by alpha-1,2-mannosyltransferase: Alg11 (552533).
Step 7: (GlcNAc)2 (Man)4 (PP-Dol)1 => (GlcNAc)2 (Man)5 (PP-Dol)1. G10526 + GDP-D-mannose <=> G00006 + GDP (R06128, EC 2.4.1.131). Catalysed by alpha-1,2-mannosyltransferase: Alg11.
Step 8: (GlcNAc)2 (Man)5 (PP-Dol)1 => (GlcNAc)2 (Man)6 (PP-Dol)1. Dolichyl phosphate D-mannose + G00006 <=> Dolichyl phosphate + G10595 (R06258, EC 2.4.1.258). Catalysed by alpha-1,3-mannosyltransferase: Alg3 (724399).
Step 9: (GlcNAc)2 (Man)6 (PP-Dol)1 => (GlcNAc)2 (Man)7 (PP-Dol)1. Dolichyl phosphate D-mannose + G10595 <=> Dolichyl phosphate + G10596 (R06259, EC 2.4.1.259). Catalysed by alpha-1,2-mannosyltransferase: Alg9 (413917).
Step 10: (GlcNAc)2 (Man)7 (PP-Dol)1 => (GlcNAc)2 (Man)8 (PP-Dol)1. Dolichyl phosphate D-mannose + G10596 <=> Dolichyl phosphate + G10597 (R06260, EC 2.4.1.260). Catalysed by alpha-1,6-mannosyltransferase: Alg12 (724431).
Step 11: (GlcNAc)2 (Man)8 (PP-Dol)1 => (GlcNAc)2 (Man)9 (PP-Dol)1. Dolichyl phosphate D-mannose + G10597 <=> Dolichyl phosphate + G00007 (R06261, EC 2.4.1.261). Catalysed by alpha-1,2-mannosyltransferase: Alg9.
Step 12: From the substrate of step 1: Dolichyl phosphate => Dolichyl beta-D-glucosyl phosphate. UDP-glucose + Dolichyl phosphate <=> UDP + Dolichyl beta-D-glucosyl phosphate (R01005, EC 2.4.1.117). Catalysed by dolichyl-phosphate beta-glucosyltransferase: wol (100576818).
Step 13: Dolichyl beta-D-glucosyl phosphate + (GlcNAc)2 (Man)9 (PP-Dol)1 => (Glc)1 (GlcNAc)2 (Man)9 (PP-Dol)1. Reaction R06262. No gene is listed for this step.
Step 14: (Glc)1 (GlcNAc)2 (Man)9 (PP-Dol)1 => (Glc)2 (GlcNAc)2 (Man)9 (PP-Dol)1. Dolichyl D-glucosyl phosphate + G10598 <=> Dolichyl phosphate + G10599 (R06263, EC 2.4.1.265). Catalysed by alpha-1,3-glucosyltransferase: xit (551841).
Step 15: (Glc)2 (GlcNAc)2 (Man)9 (PP-Dol)1 => (Glc)3 (GlcNAc)2 (Man)9 (PP-Dol)1. Dolichyl D-glucosyl phosphate + G10599 <=> Dolichyl phosphate + G00008 (R06264, EC 2.4.1.256). Catalysed by alpha-1,2-glucosyltransferase: Alg10 (102655688).

## Reaction sequence 3 (genes listed for only part of it)
Step 1: (GlcNAc)3 (Man)5 (Asn)1 => (GlcNAc)3 (Man)3 (Asn)1. G00013 + 2 H2O <=> G00014 + 2 alpha-D-Mannose (R05984, EC 3.2.1.114). Catalysed by alpha-mannosidase II: alpha-Man-IIa (552382).
Step 2: (GlcNAc)3 (Man)3 (Asn)1 => (GlcNAc)4 (Man)3 (Asn)1. UDP-N-acetyl-D-glucosamine + G00014 <=> UDP + G00015 (R05985, EC 2.4.1.143). Catalysed by alpha-1,6-mannosyl-glycoprotein beta-1,2-N-acetylglucosaminyltransferase: Mgat2 (726476).
Step 3: (GlcNAc)4 (Man)3 (Asn)1 => (GlcNAc)5 (Man)3 (Asn)1. UDP-N-acetyl-D-glucosamine + G00015 <=> UDP + G00019 (R05986, EC 2.4.1.144). Catalysed by beta-1,4-mannosyl-glycoprotein beta-1,4-N-acetylglucosaminyltransferase: 100578875.
Step 4: From the product of step 2: (GlcNAc)4 (Man)3 (Asn)1 => (GlcNAc)5 (Man)3 (Asn)1. UDP-N-acetyl-D-glucosamine + G00015 <=> UDP + G00020 (R05987, EC 2.4.1.145). Catalysed by alpha-1,3-mannosylglycoprotein beta-1,4-N-acetylglucosaminyltransferase A/B: Mgat4a (412423).
Step 5: (GlcNAc)5 (Man)3 (Asn)1 => (GlcNAc)6 (Man)3 (Asn)1. Reaction R05991. No gene is listed for this step.
Step 6: (GlcNAc)6 (Man)3 (Asn)1 => (GlcNAc)7 (Man)3 (Asn)1. Reaction R05992. No gene is listed for this step.
Step 7: From the product of step 2: (GlcNAc)4 (Man)3 (Asn)1 => Core fucose. GDP-L-fucose + G00015 <=> GDP + Core fucose (R05988, EC 2.4.1.68). Catalysed by glycoprotein 6-alpha-L-fucosyltransferase: FucT6 (552522).
Step 8: Core fucose => (Gal)2 (GlcNAc)4 (LFuc)1 (Man)3 (Asn)1. Reaction R05989. No gene is listed for this step.
Step 9: (Gal)2 (GlcNAc)4 (LFuc)1 (Man)3 (Asn)1 => DS 3. Reaction R05990. No gene is listed for this step.

## Further reactions
  (Glc)3 (GlcNAc)2 (Man)9 (PP-Dol)1 + Protein asparagine => Dolichyl diphosphate + (Glc)3 (GlcNAc)2 (Man)9 (Asn)1. Protein asparagine + G00008 <=> Dolichyl diphosphate + G00009 (R05976, EC 2.4.99.18). Catalysed by dolichyl-diphosphooligosaccharide---protein glycosyltransferase: Stt3A (409265), Stt3B (551853); dolichyl-diphosphooligosaccharide---protein glycosyltransferase subunit 1 (ribophorin I): Rpn1 (726087); dolichyl-diphosphooligosaccharide---protein glycosyltransferase subunit 2 (ribophorin II): OstDelta (412045); dolichyl-diphosphooligosaccharide---protein glycosyltransferase subunit DAD1/OST2: Dad1 (727568); dolichyl-diphosphooligosaccharide---protein glycosyltransferase subunit 3/6: Ostgamma (412141); dolichyl-diphosphooligosaccharide---protein glycosyltransferase subunit DDOST/WBP1: Ost48 (552051).
  Dolichol => Dolichyl phosphate. CTP + Dolichol <=> CDP + Dolichyl phosphate (R01018, EC 2.7.1.108). Catalysed by dolichol kinase: Dolk (724234).
  GDP-mannose + Dolichyl phosphate => Dolichyl phosphate D-mannose. GDP-mannose + Dolichyl phosphate <=> GDP + Dolichyl phosphate D-mannose (R01009, EC 2.4.1.83). Catalysed by dolichol-phosphate mannosyltransferase: Dpm1 (409115); dolichol-phosphate mannosyltransferase subunit 3: Dpm3 (727186).
  (GlcNAc)2 (Man)5 (Asn)1 => (GlcNAc)3 (Man)5 (Asn)1. UDP-N-acetyl-D-glucosamine + G00012 <=> UDP + G00013 (R05983, EC 2.4.1.101). Catalysed by alpha-1,3-mannosyl-glycoprotein beta-1,2-N-acetylglucosaminyltransferase: 410105.
  Dolichyl diphosphate => Dolichyl phosphate. Dolichyl diphosphate + H2O <=> Dolichyl phosphate + Orthophosphate (R01004, EC 3.6.1.43). Catalysed by dolichyldiphosphatase: 552373.
  Polyprenol => Dolichol. Dolichol + NADP+ <=> Polyprenol + NADPH + H+ (R12299, EC 1.3.1.94). Catalysed by 3-oxo-5-alpha-steroid 4-dehydrogenase 3 / polyprenol reductase: 102656812.
  ditrans,polycis-Polyprenal => Dolichal. Dolichal + NADP+ <=> ditrans,polycis-Polyprenal + NADPH + H+ (R13444, EC 1.3.1.94). Catalysed by 3-oxo-5-alpha-steroid 4-dehydrogenase 3 / polyprenol reductase: 102656812.

## Interactions and regulation (reference wiring, genes placed by orthology)
  alpha-Man-Ib is linked to alpha-Man-Ia (relation type not given).
  alpha-Man-Ia is linked to 410105 [MGAT1] (relation type not given).

Name of this pathway: N-Glycan biosynthesis - Apis mellifera (honey bee)
KEGG pathway ame00510
Class: Metabolism > Glycan biosynthesis and metabolism

## Modules complete in this genome
  N-glycosylation by oligosaccharyltransferase (M00072)
  N-glycan precursor trimming (M00073)
